# Solute transport > carrier-mediated transport > MFS superfamily > organic anion transporter (OATP)

Organism: Quercus lobata
Source: MapMan bin assignment (PLAZA 5.0)

Genes assigned to this bin (2):
- LOC115969248 (probable sphingolipid transporter spinster homolog 2)
- LOC115994891 (probable sphingolipid transporter spinster homolog 2)

Identifier: 24.2.2.12
Parent bin: Solute transport > carrier-mediated transport > MFS superfamily
